Betaine biosynthesis via choline pathway in Lodderomyces elongisporus NRRL YB-4239

Class: Amine and polyamine biosynthesis. Proteins placed by automatic annotation (unreviewed entries).

Sub-pathway: betaine aldehyde from choline (monooxygenase route)
Step 1 of 1: choline monooxygenase (EC 1.14.15.7). Genes: LELG_04327 (A5E3Y8)
  choline + 2 reduced [2Fe-2S]-[ferredoxin] + O2 + 2 H(+) = betaine aldehyde hydrate + 2 oxidized [2Fe-2S]-[ferredoxin] + H2O [RHEA:17769]
